1945581.3 (emmamglass/ProbioticsAndWomensHealth): Lipopolysaccharide biosynthesis
Organism: Chryseobacterium mucoviscidosis
12 reactions and 16 genes.
The model file names no subsystems; reactions are grouped by the subsystem or pathway that their identifiers have in BiGG, VMH, KEGG or MetaCyc, so a group may be only a fragment of its pathway.
Identifiers like caby:Cabys_270 are KEGG genes, often of other species, which seem to stand in for this genome's matching genes.

1. Udp-2,3-Diacylglucosamine Pyrophosphatase (rxn20046_c), EC 3.6.1.54
   UDP-2,3-bis(3-hydroxytetradecanoyl)glucosamine + H2O => Lipid X + 2 H+ + UMP  (cytosol)
   Genes: caby:Cabys_270 or chh:A0O34_13335

2. Udp-2,3-Bis(3-Hydroxytetradecanoyl)Glucosamine:2,3-Bis-(3-Hydroxytetradecanoyl)-Alpha-D-Glucosaminyl-1-Phosphate 2,3-Bis(3-Hydroxytetradecanoyl)-Glucosaminyltransferase (rxn03159_c), EC 2.4.1.182
   UDP-2,3-bis(3-hydroxytetradecanoyl)glucosamine + Lipid X <=> Lipid A disaccharide + UDP  (cytosol)
   Genes: chry:CEY12_11955

3. Lipid-A 4'-Kinase (rxn27286_c), EC 2.7.1.130
   Lipid A disaccharide + ATP <=> Lipid IV(A) + ADP + H+  (cytosol)
   Genes: csha:EG350_02780

4. Cmp-3-Deoxy-D-Manno-Oct-2-Ulosonate:Lipid Iva 3-Deoxy-D-Manno-Oct-2-Ulosonate Transferase (rxn03182_c), EC 2.4.99.12
   CMP-KDO + Lipid IV(A) <=> KDO-lipid IV(A) + CMP + H+  (cytosol)
   Genes: cih:ATE47_13575

5. Cmp-3-Deoxy-D-Manno-Oct-2-Ulosonate:(Kdo)-Lipid Iva 3-Deoxy-D-Manno-Oct-2-Ulosonate Transferase (rxn03439_c), EC 2.4.99.13
   KDO-lipid IV(A) + CMP-KDO <=> kdo2-lipid iva + CMP + H+  (cytosol)
   Genes: cih:ATE47_13575

6. LAUROYLACYLTRAN-RXN (rxn20026_c), EC 2.3.1.-, 2.3.1.241
   kdo2-lipid iva + Dodecanoyl-ACP <=> Lauroyl-KDO2-lipid IV(A) + ACP  (cytosol)
   Genes: chry:CEY12_05105 or geo:Geob_1904

7. (3R)-3-Hydroxymyristoyl-[Acyl-Carrier Protein]:Udp-3-O-[(3R)-3-Hydroxymyristoyl]-Alpha-D-Glucosamine N-Acetyltransferase (rxn06723_c), EC 2.3.1.191
   UDP-2,3-bis(3-hydroxytetradecanoyl)glucosamine + ACP <=> UDP-3-O-(beta-hydroxymyristoyl)-D-glucosamine + HMA  (cytosol)
   Genes: dhy:DESAM_20948 or chh:A0O34_14135 or chh:A0O34_14155

8. LpxC deacetylase (rxn31098_c), EC 3.5.1.108
   H2O + UDP-3-O-(beta-hydroxymyristoyl)-N-acetylglucosamine <=> Acetate + UDP-3-O-(beta-hydroxymyristoyl)-D-glucosamine  (cytosol)
   Genes: csha:EG350_15175

9. (R)-3-Hydroxytetradecanoly-[Acyl-Carrier-Protein]:Udp-N-Acetyl-Glucosamine 3-O-(3-Hydroxytetradecanoyl)Transferase (rxn06729_c), EC 2.3.1.129
   UDP-N-acetylglucosamine + H+ + HMA <=> UDP-3-O-(beta-hydroxymyristoyl)-N-acetylglucosamine + ACP  (cytosol)
   Genes: cih:ATE47_11145

10. 2-Dehydro-3-deoxy-D-octonate-8-phosphate (rxn32365_c), EC 2.5.1.55, 4.1.2.16
   H2O + Phosphoenolpyruvate + D-Arabinose5-phosphate => 3-Deoxy-D-manno-octulosonate8-phosphate + Phosphate  (cytosol)
   Genes: csha:EG350_10605

11. 3-Deoxy-Manno-Octulosonate-8-Phosphatase (rxn32076_c), EC 3.1.3.45
   H2O + 3-Deoxy-D-manno-octulosonate8-phosphate => Phosphate + KDO  (cytosol)
   Genes: csha:EG350_00115

12. CTP:3-deoxy-D-manno-octulosonate cytidylyltransferase (rxn02405_c), EC 2.7.7.38
   CTP + KDO => CMP-KDO + PPi + H+  (cytosol)
   Genes: lyj:FKV23_08795 or cih:ATE47_07725

Genes: lyj:FKV23_08795, cih:ATE47_07725, chry:CEY12_05105, geo:Geob_1904, csha:EG350_02780, caby:Cabys_270, chh:A0O34_13335, csha:EG350_10605, dhy:DESAM_20948, chh:A0O34_14135, chh:A0O34_14155, csha:EG350_00115, cih:ATE47_11145, csha:EG350_15175, chry:CEY12_11955, cih:ATE47_13575